A KEGG organism pathway
Organism: Phyllostomus discolor (pale spear-nosed bat) (Eukaryotes > Animals > Mammals > Chiroptera)
Projected from a reference pathway through KEGG orthologs, so not all of it need apply to this organism.

## Interactions and regulation (reference wiring, genes placed by orthology)
* Key: -> activation, -| inhibition, => induced expression, =| repressed expression, --- binding, -+- dissociation, ..> indirect effect, -/- lost interaction, ... state change.
* NGF -> NTRK1; NGFR (binding/association)
* NTRK1 -> KIDINS220; SH2B2; SH2B3/SH2B1; SHC1 group (SHC1, SHC2, SHC3, SHC4); IRS1 (phosphorylation)
* NTRK1 -> FRS2; PLCG1/PLCG2
* NTRK1 --- GRB2; ABL1; MATK
* FRS2 --- CRK/CRKL
* CRK/CRKL --- RAPGEF1
* RAPGEF1 -> RAP1A/RAP1B
* RAP1A/RAP1B -> BRAF
* BRAF -> MAP2K1/MAP2K2
* MAP2K1/MAP2K2 -> MAPK3/MAPK1 (phosphorylation)
* MAPK3/MAPK1 -> RPS6KA2 group (RPS6KA2, RPS6KA1, RPS6KA6, RPS6KA3); RPS6KA5 (phosphorylation)
* MAPK3/MAPK1 -| HRAS/KRAS/NRAS (phosphorylation)
* HRAS/KRAS/NRAS -> RAF1/BRAF; PIK3R3 group (PIK3R3, PIK3R1, PIK3R2, PIK3CA, PIK3CD, PIK3CB)
* HRAS/KRAS/NRAS -> MAP3K3 (indirect effect)
* HRAS/KRAS/NRAS -> MAPK14 group (MAPK14, MAPK13, MAPK12, MAPK11) (phosphorylation, indirect effect)
* MAP3K3 -> MAP2K5 (phosphorylation)
* MAP2K5 -> MAPK7 (phosphorylation)
* MAPK7 -> RPS6KA2 group (phosphorylation)
* RPS6KA2 group -> ATF4 (phosphorylation)
* RPS6KA2 group -| HRAS/KRAS/NRAS (phosphorylation)
* ATF4 => BCL2
* RAF1/BRAF -> MAP2K1/MAP2K2 (phosphorylation)
* MAPK14 group -> MAPKAPK2 (phosphorylation)
* MAPKAPK2 -> ATF4
* PIK3R3 group -> AKT1/AKT2/AKT3; PDPK1 via Phosphatidylinositol-3,4,5-trisphosphate
* PDPK1 -> AKT1/AKT2/AKT3
* AKT1/AKT2/AKT3 -> NFKBIB/NFKBIA/NFKBIE (phosphorylation, indirect effect)
* AKT1/AKT2/AKT3 -| FOXO3; BAD; GSK3B (phosphorylation)
* FOXO3 => FASLG
* NFKBIB/NFKBIA/NFKBIE -+- NFKB1/RELA
* RPS6KA5 -> ATF4 (phosphorylation)
* KIDINS220 --- CRK/CRKL
* SH2B3/SH2B1 --- GRB2
* GRB2 --- SOS2/SOS1; PTPN11
* PTPN11 --- PIK3R3 group
* SOS2/SOS1 -> HRAS/KRAS/NRAS
* SH2B2 --- GRB2
* IRS1 -> PIK3R3 group
* SHC1 group --- GAB1; GRB2
* GAB1 --- PIK3R3 group
* PLCG1/PLCG2 -> PRKCD via Diacylglycerol
* PLCG1/PLCG2 -> CALM1 group (CALM1, CALML4, CALML6, CALM2, CALM3, 114492868 [CALM], 114493421 [CALM], 114497344 [CALM], 114501791 [CALM], 114511912 [CALM], 114513363 [CALM]) via Calcium cation
* CALM1 group -> CAMK2B group (CAMK2B, CAMK2G, CAMK2D, CAMK2A, CAMK4)
* CAMK2B group -> ATF4 (indirect effect)
* PRKCD -> MAP2K1/MAP2K2
* NGFR --- ARHGDIA/ARHGDIG/ARHGDIB; PRDM4; MAGED1; TRAF6; ZNF274; RIPK2; IRAK1 group (IRAK1, IRAK2, IRAK3, IRAK4); SORT1
* NGFR -| RHOA/114502952 [RHOA]
* NGFR -> CDC42/114507316 [CDC42]; RAC1; BEX3
* NGFR -| PIK3R3 group via N-Acylsphingosine
* ARHGDIA/ARHGDIG/ARHGDIB -> RHOA/114502952 [RHOA]
* TRAF6 ubiquitinates ZNF274
* TRAF6 -> MAPK10/MAPK8/MAPK9
* MAPK10/MAPK8/MAPK9 -> JUN; TP53
* TP53 -> BAX
* BEX3 --- YWHAE
* RAC1 -> MAP3K1; MAP3K5
* MAP3K5 -> MAP2K7
* MAP2K7 -> MAPK10/MAPK8/MAPK9
* MAP3K1 -> MAP2K7
* CDC42/114507316 [CDC42] -> MAP3K1; MAP3K5
* BDNF -> NTRK2; NGFR (binding/association)
* NTRK2 -> SH2B2; SH2B3/SH2B1; SHC1 group; IRS1 (phosphorylation)
* NTRK2 --- GRB2; ABL1; MATK
* NTRK2 -> PLCG1/PLCG2
* NTF4 -> NTRK2; NGFR (binding/association)
* NTF3 -> NTRK1; NTRK2; NTRK3; NGFR (binding/association)
* NTRK3 -> SH2B2; SH2B3/SH2B1; SHC1 group; IRS1 (phosphorylation)
* NTRK3 --- GRB2; ABL1; MATK
* NTRK3 -> PLCG1/PLCG2
* TP73 -| TP53
* the complex of IRAK1 group + TRAF6 -> IKBKB (indirect effect)
* IKBKB phosphorylates NFKBIB/NFKBIA/NFKBIE

## Genes
* PIK3CA (114490993): LOW QUALITY PROTEIN: phosphatidylinositol 4,5-bisphosphate 3-kinase catalytic subunit alpha isoform [K00922; EC 2.7.1.153]
* PIK3CD (114497407): phosphatidylinositol 4,5-bisphosphate 3-kinase catalytic subunit delta isoform isoform X1 [K00922; EC 2.7.1.153]
* PIK3CB (114501452): phosphatidylinositol 4,5-bisphosphate 3-kinase catalytic subunit beta isoform isoform X1 [K00922; EC 2.7.1.153]
* PLCG1 (114506303): LOW QUALITY PROTEIN: 1-phosphatidylinositol 4,5-bisphosphate phosphodiesterase gamma-1 [K01116; EC 3.1.4.11]
* BAD (114499526): bcl2-associated agonist of cell death isoform X2 [K02158]
* BAX (114510992): apoptosis regulator BAX isoform X1 [K02159]
* BCL2 (114507071): apoptosis regulator Bcl-2 [K02161]
* CALM1 (114492575): calmodulin-1 isoform X2 [K02183]
* 114492868: calmodulin-like protein 3 [K02183]
* CALML4 (114492882): calmodulin-like protein 4 isoform X5 [K02183]
* 114493421: calmodulin-like [K02183]
* CALML6 (114496832): calmodulin-like protein 6 isoform X1 [K02183]
* 114497344: calmodulin-1-like [K02183]
* CALM2 (114499227): calmodulin-2 [K02183]
* 114501791: calmodulin-alpha-like [K02183]
* CALM3 (114511152): calmodulin-3 [K02183]
* 114511912: calmodulin-1-like [K02183]
* 114513363: calmodulin-1-like [K02183]
* NFKB1 (114492465): nuclear factor NF-kappa-B p105 subunit isoform X3 [K02580]
* NFKBIB (114511645): NF-kappa-B inhibitor beta [K02581]
* NGF (114488932): beta-nerve growth factor [K02582]
* NGFR (114504180): tumor necrosis factor receptor superfamily member 16 [K02583]
* PIK3R3 (114496100): phosphatidylinositol 3-kinase regulatory subunit gamma isoform X1 [K02649]
* PIK3R1 (114501063): phosphatidylinositol 3-kinase regulatory subunit alpha isoform X1 [K02649]
* PIK3R2 (114502559): phosphatidylinositol 3-kinase regulatory subunit beta [K02649]
* HRAS (114499504): GTPase HRas isoform X2 [K02833]
* GSK3B (114490568): glycogen synthase kinase-3 beta isoform X1 [K03083; EC 2.7.11.26]
* SOS2 (114493440): LOW QUALITY PROTEIN: son of sevenless homolog 2 [K03099]
* SOS1 (114499241): son of sevenless homolog 1 isoform X1 [K03099]
* TRAF6 (114500758): TNF receptor-associated factor 6 [K03175; EC 2.3.2.27]
* NTRK1 (114489015): high affinity nerve growth factor receptor isoform X1 [K03176; EC 2.7.10.1]
* RAP1A (114488957): ras-related protein Rap-1A [K04353]
* BDNF (114500881): brain-derived neurotrophic factor [K04355]
* NTF3 (114513165): neurotrophin-3 [K04356]
* NTRK2 (114492084): BDNF/NT-3 growth factors receptor isoform X1 [K04360; EC 2.7.10.1]
* GRB2 (114503433): growth factor receptor-bound protein 2 [K04364]
* BRAF (114507230): serine/threonine-protein kinase B-raf isoform X2 [K04365; EC 2.7.11.1]
* RAF1 (114501905): RAF proto-oncogene serine/threonine-protein kinase [K04366; EC 2.7.11.1]
* MAP2K1 (114491735): dual specificity mitogen-activated protein kinase kinase 1 isoform X1 [K04368; EC 2.7.12.2]
* MAP2K2 (114503388): dual specificity mitogen-activated protein kinase kinase 2 [K04369; EC 2.7.12.2]
* MAPK3 (114496946): mitogen-activated protein kinase 3 [K04371; EC 2.7.11.24]
* MAPK1 (114510156): mitogen-activated protein kinase 1 [K04371; EC 2.7.11.24]
* RPS6KA2 (114490089): ribosomal protein S6 kinase alpha-2 isoform X2 [K04373; EC 2.7.11.1]
* RPS6KA1 (114496354): ribosomal protein S6 kinase alpha-1 isoform X2 [K04373; EC 2.7.11.1]
* RPS6KA6 (114505116): LOW QUALITY PROTEIN: ribosomal protein S6 kinase alpha-6 [K04373; EC 2.7.11.1]
* RPS6KA3 (114505441): ribosomal protein S6 kinase alpha-3 isoform X1 [K04373; EC 2.7.11.1]
* ATF4 (114512782): cyclic AMP-dependent transcription factor ATF-4 [K04374]
* FASLG (114512032): tumor necrosis factor ligand superfamily member 6 [K04389]
* RAC1 (114509515): ras-related C3 botulinum toxin substrate 1 isoform X1 [K04392]
* CDC42 (114496144): cell division control protein 42 homolog isoform X1 [K04393]
* 114507316: LOW QUALITY PROTEIN: cell division control protein 42 homolog [K04393]
* MAP3K1 (114512339): mitogen-activated protein kinase kinase kinase 1 [K04416; EC 2.7.11.25]
* MAP3K3 (114502262): mitogen-activated protein kinase kinase kinase 3 isoform X3 [K04421; EC 2.7.11.25]
* MAP3K5 (114494013): mitogen-activated protein kinase kinase kinase 5 isoform X2 [K04426; EC 2.7.11.25]
* MAP2K7 (114515070): dual specificity mitogen-activated protein kinase kinase 7 isoform X1 [K04431; EC 2.7.12.2]
* CRK (114502362): adapter molecule crk isoform X1 [K04438]
* CRKL (114509191): crk-like protein [K04438]
* MAPK10 (114492422): mitogen-activated protein kinase 10 isoform X1 [K04440; EC 2.7.11.24]
* MAPK8 (114496029): mitogen-activated protein kinase 8 [K04440; EC 2.7.11.24]
* MAPK9 (114509631): mitogen-activated protein kinase 9 isoform X2 [K04440; EC 2.7.11.24]
* MAPK14 (114493876): mitogen-activated protein kinase 14 isoform X1 [K04441; EC 2.7.11.24]
* MAPK13 (114493878): mitogen-activated protein kinase 13 isoform X2 [K04441; EC 2.7.11.24]
* MAPK12 (114513098): mitogen-activated protein kinase 12 [K04441; EC 2.7.11.24]
* MAPK11 (114513304): mitogen-activated protein kinase 11 isoform X2 [K04441; EC 2.7.11.24]
* MAPKAPK2 (114511988): MAP kinase-activated protein kinase 2 isoform X1 [K04443; EC 2.7.11.1]
* RPS6KA5 (114493110): ribosomal protein S6 kinase alpha-5 isoform X1 [K04445; EC 2.7.11.1]
* JUN (114496428): transcription factor AP-1 [K04448]
* TP53 (114515376): cellular tumor antigen p53 isoform X1 [K04451]
* AKT1 (114492688): RAC-alpha serine/threonine-protein kinase [K04456; EC 2.7.11.1]
* AKT2 (114510957): RAC-beta serine/threonine-protein kinase [K04456; EC 2.7.11.1]
* AKT3 (114512350): RAC-gamma serine/threonine-protein kinase [K04456; EC 2.7.11.1]
* MAP2K5 (114491548): dual specificity mitogen-activated protein kinase kinase 5 isoform X6 [K04463; EC 2.7.12.2]
* MAPK7 (114515026): mitogen-activated protein kinase 7 isoform X2 [K04464; EC 2.7.11.24]
* PSEN1 (114492257): presenilin 1 [K04505; EC 3.4.23.-]
* RHOA (114501483): transforming protein RhoA [K04513]
* 114502952: transforming protein RhoA-like [K04513]
* CAMK2B (114490227): calcium/calmodulin-dependent protein kinase type II subunit beta isoform X1 [K04515; EC 2.7.11.17]
* CAMK2G (114497712): calcium/calmodulin-dependent protein kinase type II subunit gamma isoform X1 [K04515; EC 2.7.11.17]
* CAMK2D (114502936): calcium/calmodulin-dependent protein kinase type II subunit delta isoform X3 [K04515; EC 2.7.11.17]
* CAMK2A (114509628): calcium/calmodulin-dependent protein kinase type II subunit alpha isoform X1 [K04515; EC 2.7.11.17]
* PSEN2 (114512279): presenilin 2 [K04522; EC 3.4.23.-]
* IRAK1 (114505021): interleukin-1 receptor-associated kinase 1 isoform X3 [K04730; EC 2.7.11.1]
* IRAK2 (114501671): interleukin-1 receptor-associated kinase-like 2 isoform X1 [K04731; EC 2.7.11.1]
* IRAK3 (114512940): interleukin-1 receptor-associated kinase 3 [K04732; EC 2.7.11.1]
* IRAK4 (114514079): interleukin-1 receptor-associated kinase 4 [K04733; EC 2.7.11.1]
* NFKBIA (114492937): NF-kappa-B inhibitor alpha [K04734]
* RELA (114499888): transcription factor p65 [K04735]
* NTRK3 (114488572): NT-3 growth factor receptor isoform X1 [K05101; EC 2.7.10.1]
* PLCG2 (114488244): 1-phosphatidylinositol 4,5-bisphosphate phosphodiesterase gamma-2 isoform X2 [K05859; EC 3.1.4.11]
* CAMK4 (114511230): calcium/calmodulin-dependent protein kinase type IV [K05869; EC 2.7.11.17]
* NFKBIE (114494680): NF-kappa-B inhibitor epsilon isoform X1 [K05872]
* PRKCD (114501653): protein kinase C delta type [K06068; EC 2.7.11.13]
* PDPK1 (114495251): 3-phosphoinositide-dependent protein kinase 1 isoform X1 [K06276; EC 2.7.11.1]
* RAPGEF1 (114504642): rap guanine nucleotide exchange factor 1 isoform X3 [K06277]
* SHC1 (114488773): SHC-transforming protein 1 isoform X2 [K06279]
* ABL1 (114508748): tyrosine-protein kinase ABL1 isoform X1 [K06619; EC 2.7.10.2]
* YWHAE (114502329): 14-3-3 protein epsilon isoform X1 [K06630]
* SH2B2 (114500317): SH2B adapter protein 2 [K07193]
* IKBKB (114508493): inhibitor of nuclear factor kappa-B kinase subunit beta isoform X1 [K07209; EC 2.7.11.10]
* PTPN11 (114509670): tyrosine-protein phosphatase non-receptor type 11 isoform X2 [K07293; EC 3.1.3.48]
* KRAS (114512682): GTPase KRas isoform X1 [K07827]
* NRAS (114489186): GTPase NRas [K07828]
* RAP1B (114512692): ras-related protein Rap-1b [K07836]
* RIPK2 (114502006): receptor-interacting serine/threonine-protein kinase 2 isoform X1 [K08846; EC 2.7.11.1]
* MATK (114502386): megakaryocyte-associated tyrosine-protein kinase [K08888; EC 2.7.10.2]
* FOXO3 (114495287): forkhead box protein O3 [K09408]
* GAB1 (114503125): GRB2-associated-binding protein 1 isoform X4 [K09593]
* TP73 (114497270): tumor protein p73 isoform X3 [K10148]
* SORT1 (114489068): sortilin [K12388]
* NTF4 (114511572): neurotrophin-4 [K12457]
* ZNF274 (114511681): neurotrophin receptor-interacting factor homolog isoform X3 [K12458]
* SH2B3 (114509693): SH2B adaptor protein 1/3 [K12459]
* SH2B1 (114511080): SH2B adaptor protein 1/3 [K12459]
* KIDINS220 (114500641): ankyrin repeat-rich membrane spanning protein [K12460]
* FRS2 (114513668): fibroblast growth factor receptor substrate 2 [K12461]
* ARHGDIA (114502707): rho GDP-dissociation inhibitor 1 [K12462]
* ARHGDIG (114504412): rho GDP-dissociation inhibitor 3 isoform X1 [K12462]
* ARHGDIB (114514131): rho GDP-dissociation inhibitor 2 [K12462]
* PRDM4 (114513283): PR domain zinc finger protein 4 isoform X2 [K12463; EC 2.1.1.-]
* MAGED1 (114504594): melanoma-associated antigen D1 [K12464]
* BEX3 (114504879): protein BEX3 [K12465]
* IRS1 (114494358): insulin receptor substrate 1 [K16172]
* SHC2 (114504166): SHC-transforming protein 2 [K17447]
* SHC3 (114512532): SHC-transforming protein 3 [K17448]
* SHC4 (114492960): LOW QUALITY PROTEIN: SHC-transforming protein 4 [K17449]

Name of this pathway: Neurotrophin signaling pathway - Phyllostomus discolor (pale spear-nosed bat)
KEGG pathway pdic04722
Class: Organismal Systems > Nervous system
